Fatty acid biosynthesis in Desulfovibrio fairfieldensis

Class: Lipid metabolism. Proteins placed by automatic annotation (unreviewed entries).

Member: enoyl-[acyl-carrier-protein] reductase (NADH) (EC 1.3.1.9). Genes: AXF13_07730 (A0A0X8JJN5)
  a 2,3-saturated acyl-[ACP] + NAD(+) = a (2E)-enoyl-[ACP] + NADH + H(+) [RHEA:10240]
Member: beta-ketoacyl-[acyl-carrier-protein] synthase III (EC 2.3.1.180). Genes: fabH (AXF13_03870, A0A120KM10)
  malonyl-[ACP] + acetyl-CoA + H(+) = 3-oxobutanoyl-[ACP] + CO2 + CoA [RHEA:12080]
Member: 3-oxoacyl-[acyl-carrier-protein] reductase (EC 1.1.1.100). Genes: AXF13_03865 (A0A120KLU1)
  a (3R)-hydroxyacyl-[ACP] + NADP(+) = a 3-oxoacyl-[ACP] + NADPH + H(+) [RHEA:17397]
Member: beta-ketoacyl-[acyl-carrier-protein] synthase I (EC 2.3.1.41); beta-ketoacyl-[acyl-carrier-protein] synthase II (EC 2.3.1.179). Genes: AXF13_03855 (A0A109W3V0), AXF13_02840 (A0A120KLR9)
  a fatty acyl-[ACP] + malonyl-[ACP] + H(+) = a 3-oxoacyl-[ACP] + holo-[ACP] + CO2 [RHEA:22836]
  (9Z)-hexadecenoyl-[ACP] + malonyl-[ACP] + H(+) = 3-oxo-(11Z)-octadecenoyl-[ACP] + holo-[ACP] + CO2 [RHEA:55040]
Other members. Genes: acpP (AXF13_03860, A0A120KLT9)
